2763656.3 (emmamglass/ProbioticsAndWomensHealth): Pentose phosphate pathway
Organism: Guopingia tenuis
17 reactions and 39 genes.
The model file names no subsystems; reactions are grouped by the subsystem or pathway that their identifiers have in BiGG, VMH, KEGG or MetaCyc, so a group may be only a fragment of its pathway.
Gene identifiers with a prefix, such as pvg:CRN77_12695, appear to be sequence matches in KEGG and can belong to other species.

1. Ribokinase (rxn33469_c), EC 2.7.1.15
   D-Ribose + ATP ⇌ ribose-5-phosphate + ADP + H+  (cytosol)
   Genes: pvg:CRN77_12695 or mbj:KQ51_01759 or pcib:F9282_09580 or dru:Desru_1465

2. 5-phosphoribose isomerase (rxn38284_c), EC 5.3.1.6
   ribose-5-phosphate ⇌ D-Ribulose5-phosphate  (cytosol)
   Genes: tum:CBW65_05220 or fpe:Ferpe_1229 or hor:Hore_17930

3. Phosphogluconate Dehydrogenase (Decarboxylating) (rxn38009_c), EC 1.1.1.351, 1.1.1.44
   6-Phospho-D-gluconate + NADP ⇌ D-Ribulose5-phosphate + NADPH + CO2  (cytosol)
   Genes: css:Cst_c25260 or snu:SPNA45_01674

4. Erythrose-4-Phosphate Epimerase (rxn28146_c), EC 5.1.3.1
   D-Ribulose5-phosphate ⇌ D-Xylulose5-phosphate  (cytosol)
   Genes: cbol:CGC65_03740 or lfb:C1X05_10980 or pgp:CUJ91_31820

5. Transketolase (rxn34273_c), EC 2.2.1.1
   D-Xylulose5-phosphate + alpha-D-Ribose 5-phosphate ⇌ Glyceraldehyde3-phosphate + Sedoheptulose7-phosphate  (cytosol)
   Genes: apv:Apar_0129 or aft:BBF96_01580 or cpas:Clopa_0950 or cpas:Clopa_0951 or anx:ACH33_02115

6. D-Fructose 6-phosphate:D-glyceraldehyde-3-phosphate glycolaldehyde transferase (rxn27536_c), EC 2.2.1.1
   D-Xylulose5-phosphate + D-Erythrose4-phosphate ⇌ Glyceraldehyde3-phosphate + 6-O-phosphonato-beta-D-fructofuranose  (cytosol)
   Genes: apv:Apar_0129 or aft:BBF96_01580 or cpas:Clopa_0950 or cpas:Clopa_0951 or anx:ACH33_02115

7. 2-Deoxy-D-Ribose-5-Phosphate Acetaldehyde-Lyase (D-Glyceraldehyde-3-Phosphate-Forming) (rxn00784_c), EC 4.1.2.4
   deoxyribose-5-phosphate ⇌ Acetaldehyde + Glyceraldehyde3-phosphate  (cytosol)
   Genes: cmiu:B1H56_02100 or eha:Ethha_2216 or sgy:Sgly_3314 or elm:ELI_1942 or tid:Thein_0176 or eav:EH197_13575

8. Transaldolase (rxn33318_c), EC 2.2.1.2
   Glyceraldehyde3-phosphate + Sedoheptulose7-phosphate ⇌ D-fructose-6-phosphate + D-Erythrose4-phosphate  (cytosol)
   Genes: sub:SUB0161 or lsl:LSL_1947

9. 2-Dehydro-3-Deoxy-D-Gluconate-6-Phosphate D-Glyceraldehyde-3-Phosphate-Lyase (rxn03884_c), EC 4.1.2.-, 4.1.2.14
   2-Keto-3-deoxy-6-phosphogluconate ⇌ Pyruvate + Glyceraldehyde3-phosphate  (cytosol)
   Genes: bprs:CK3_25060 or cmiu:B1H56_03065

10. D-Arabino-Hex-3-Ulose-6-Phosphate Isomerase (rxn16622_c), EC 5.3.1.27
   D-arabino-6-Phospho-hex-3-ulose ⇌ 6-O-phosphonato-beta-D-fructofuranose  (cytosol)
   Genes: bfd:NCTC4823_03792 or eav:EH197_02720 or aarg:Aargi30884_04660

11. D-Arabino-Hex-3-Ulose-6-Phosphate Formaldehyde-Lyase (D-Ribulose-5-Phosphate-Forming) (rxn03643_c), EC 4.1.2.43
   Formaldehyde + D-Ribulose5-phosphate ⇌ D-arabino-6-Phospho-hex-3-ulose  (cytosol)
   Genes: bcir:C2I06_12975

12. 5-phosphoribose pyrophosphorylase (rxn38273_c), EC 2.7.6.1
   ATP + ribose-5-phosphate ⇌ AMP + H+ + PRPP  (cytosol)
   Genes: cmiu:B1H56_08820 or mmai:sS8_4776

13. Deoxyribokinase (rxn01987_c), EC 2.7.1.15
   deoxyribose-5-phosphate + ADP + H+ ⇌ Thyminose + ATP  (cytosol)
   Genes: pvg:CRN77_12695 or mbj:KQ51_01759 or pcib:F9282_09580 or dru:Desru_1465

14. ATP:(R)-glycerate 2-phosphotransferase (rxn27876_c), EC 2.7.1.-, 2.7.1.165, 2.7.1.31
   Glycerate + ATP ⇌ 2-Phospho-D-glycerate + ADP + H+  (cytosol)
   Genes: bson:S101395_00018 or caer:CSV91_07250

15. Gluconokinase (rxn34226_c), EC 2.7.1.12
   GLCN + ATP ⇌ ADP + H+ + 6-Phospho-D-gluconate  (cytosol)
   Genes: csci:HDCHBGLK_00717

16. Phosphoglucomutase (rxn34262_c), EC 5.4.2.2, 5.4.2.7
   Ribose 1-phosphate ⇌ alpha-D-Ribose 5-phosphate  (cytosol)
   Genes: sll:SLITO_v1c08020 or cmiu:B1H56_02750

17. ATP:2-dehydro-3-deoxy-D-gluconate 6-phosphotransferase (rxn15220_c), EC 2.7.1.45
   ATP + 2-keto-3-deoxygluconate ⇌ 2-Dehydro-3-deoxy-D-galactonate 6-phosphate + ADP + H+  (cytosol)
   Genes: cmiu:B1H56_02385